A KEGG organism pathway
Organism: Sphingomonas xanthus (Prokaryotes > Bacteria > Alphaproteobacteria > Sphingomonas)
Derived from the reference map by orthology, which does not show that the pathway is active here.

## Interactions and regulation (reference wiring, genes placed by orthology)
- Key: -> activation, -| inhibition, => induced expression, =| repressed expression, --- binding, -+- dissociation, ..> indirect effect, -/- lost interaction, ... state change.
- FMM02_05395 [MMAB] -> Cob(II)alamin (binding/association)
- Cobamide coenzyme -> scpA

## Genes
- FMM02_05395: cob(I)yrinic acid a,c-diamide adenosyltransferase [K00798; EC 2.5.1.17]
- scpA (FMM02_07350): methylmalonyl-CoA mutase [K01847; EC 5.4.99.2]
- metH (FMM02_03540): methionine synthase [K00548; EC 2.1.1.13]
- FMM02_03545: 5-methyltetrahydrofolate--homocysteine methyltransferase [K00548; EC 2.1.1.13]

The pathway described above: Cobalamin transport and metabolism - Sphingomonas xanthus
KEGG pathway sxa04980
Class: Organismal Systems > Digestive system
